# Arpc5
Organism: Drosophila melanogaster

Receptors in cell-cell communication lists:
1. Octbeta2R (Octopamine receptor beta-2R): listed by FlyPhoneDB2; other; moderate rank; prediction